Lipid A biosynthesis in Naasia aerilata NBRC 108725

Genome GCF_030296595.1 (Actinomycetota); 1 of 9 orthologous groups present.

- LpxD, UDP-3-O-[3-hydroxymyristoyl] glucosamine N-acyltransferase (COG1044; EC 2.3.1.191): QUE51_RS16980 (WP_286277501.1, 134 aa)
  a UDP-3-O-[(3R)-3-hydroxyacyl]-alpha-D-glucosamine + a (3R)-hydroxyacyl-[ACP] = a UDP-2-N,3-O-bis[(3R)-3-hydroxyacyl]-alpha-D-glucosamine + holo-[ACP] + H(+)
Not found in this genome: LpxA (COG1043), LpxC (COG0774), LpxB (COG0763), LpxK (COG1663), KdsA (COG2877), KdsB (COG1212), KdtA (COG1519), LpxP (COG1560)
